Tetrahydrofolate biosynthesis in Ameyamaea chiangmaiensis

Class: Cofactor biosynthesis. Proteins placed by automatic annotation (unreviewed entries).

Sub-pathway: 2-amino-4-hydroxy-6-hydroxymethyl-7,8-dihydropteridine diphosphate from 7,8-dihydroneopterin triphosphate
Step 3 of 4: dihydroneopterin aldolase (EC 4.1.2.25). Genes: folB (HUK82_08480, A0A850P9L4)
  7,8-dihydroneopterin = 6-hydroxymethyl-7,8-dihydropterin + glycolaldehyde [RHEA:10540]

Not placed at a step:
Other members. Genes: folK (HUK82_07910, A0A850P7B4)
